Organism: Arabidopsis thaliana
Source: MapMan bin assignment (Mercator4 X4, Ensembl Plants 39)

Genes assigned to this bin (4):
AT1G11160, AT5G23430, DWA3, AT5G08390

MapMan bin: Cell cycle > cytokinesis > phragmoplast disassembly > Katanin ATP-dependent microtubule severing complex > regulatory component
Identifier: 13.4.4.2.2
Parent bin: Cell cycle > cytokinesis > phragmoplast disassembly > Katanin ATP-dependent microtubule severing complex
